Coenzyme A biosynthesis in Xenorhabdus stockiae

Class: Cofactor biosynthesis. Proteins placed by automatic annotation (unreviewed entries).

Sub-pathway: CoA from (R)-pantothenate
Step 1 of 5: pantothenate kinase (EC 2.7.1.33). Genes: coaA (Xsto_04018, A0A2D0KAQ2)
  (R)-pantothenate + ATP = (R)-4'-phosphopantothenate + ADP + H(+) [RHEA:16373]
Step 3 of 5: phosphopantothenoylcysteine decarboxylase (EC 4.1.1.36); phosphopantothenate--cysteine ligase (CTP) (EC 6.3.2.5). Genes: coaBC (Xsto_01404, A0A2D0KRX5)
  N-[(R)-4-phosphopantothenoyl]-L-cysteine + H(+) = (R)-4'-phosphopantetheine + CO2 [RHEA:16793]
  (R)-4'-phosphopantothenate + L-cysteine + CTP = N-[(R)-4-phosphopantothenoyl]-L-cysteine + CMP + diphosphate + H(+) [RHEA:19397]
Step 4 of 5: pantetheine-phosphate adenylyltransferase (EC 2.7.7.3). Genes: coaD (Xsto_01413, A0A2D0KS35)
  (R)-4'-phosphopantetheine + ATP + H(+) = 3'-dephospho-CoA + diphosphate [RHEA:19801]
Step 5 of 5: dephospho-CoA kinase (EC 2.7.1.24). Genes: coaE (Xsto_02609, A0A2D0KNI6)
  3'-dephospho-CoA + ATP = ADP + CoA + H(+) [RHEA:18245]
